A KEGG organism pathway
Organism: Corynebacterium faecale (Prokaryotes > Bacteria > Actinomycetota > Corynebacterium)
Derived from the reference map by orthology, which does not show that the pathway is active here.

Reactions
  Acrylic acid => Propenoyl-CoA. Acetyl-CoA + Acrylic acid <=> Acetate + Propenoyl-CoA (R05509, EC 2.8.3.12). Catalysed by glutaconate CoA-transferase, subunit A: catI (CFAEC_00255); glutaconate CoA-transferase, subunit B: catJ (CFAEC_00260).
  3-Vinylcatechol => 2-Hydroxy-6-oxoocta-2,4,7-trienoate. 3-Vinylcatechol + Oxygen <=> 2-Hydroxy-6-oxoocta-2,4,7-trienoate (R05404, EC 1.13.11.2). Catalysed by catechol 2,3-dioxygenase: catE (CFAEC_09025).

The pathway described above: Styrene degradation - Corynebacterium faecale
KEGG pathway cfac00643
Class: Metabolism > Xenobiotics biodegradation and metabolism
